L-threonine biosynthesis in Vannielia litorea

Class: Amino-acid biosynthesis. Proteins placed by automatic annotation (unreviewed entries).

Sub-pathway: L-threonine from L-aspartate
Step 1 of 5: aspartate kinase (EC 2.7.2.4). Genes: SAMN05444002_0588 (A0A1N6ECG2)
  L-aspartate + ATP = 4-phospho-L-aspartate + ADP [RHEA:23776]
Step 2 of 5: aspartate-semialdehyde dehydrogenase (EC 1.2.1.11). Genes: asd (SAMN05444002_3979, A0A1N6IJS9)
  L-aspartate 4-semialdehyde + phosphate + NADP(+) = 4-phospho-L-aspartate + NADPH + H(+) [RHEA:24284]
Step 5 of 5: threonine synthase (EC 4.2.3.1). Genes: SAMN05444002_0550 (A0A1N6EBF0)
  O-phospho-L-homoserine + H2O = L-threonine + phosphate [RHEA:10840]

Not placed at a step:
Other members. Genes: SAMN05444002_1963 (A0A1N6FUE3)
